Redox homeostasis > thiol-based redox regulation > methionine sulfoxide reductase activities > methionine S-enantiomer sulfoxide reductase (MsrA)
Amborella trichopoda, MapMan bin assignment (PLAZA 5.0)

Identifier: 10.4.4.1
Parent bin: Redox homeostasis > thiol-based redox regulation > methionine sulfoxide reductase activities

Genes assigned to this bin (3):
- ATR0147G018
- ATR0665G160
- ATR0686G201
